Vitamin B6 metabolism in Gardnerella kenyensis
Subsystem of 2026100.4 (emmamglass/Gardnerella_Pangenome), a genome-scale metabolic model of Gardnerella kenyensis. It holds 4 reactions and 4 genes.
The model file names no subsystems; reactions are grouped by the subsystem or pathway that their identifiers have in BiGG, VMH, KEGG or MetaCyc, so a group may be only a fragment of its pathway.
The model names genes by KEGG entries, such as gva:HMPREF0424_1019. These are probably homologs, not this organism's own genes.

- 4-(Phosphonooxy)-threonine + H2O → 4-Hydroxy-L-threonine + Phosphate in the cytosol. O-Phospho-4-hydroxy-L-threonine phospho-lyase (adding water) (EC 4.2.3.1), encoded by gva:HMPREF0424_1019.
- Pyridoxal phosphate + L-Glutamate → Glyceraldehyde3-phosphate + D-Ribulose5-phosphate + L-Glutamine in the cytosol. R07456, encoded by gva:HMPREF0424_1060 or gva:HMPREF0424_1059.
- Pyridoxol + NADP ⇌ Pyridoxal + NADPH + H+ in the cytosol. PYRIDOXINE-4-DEHYDROGENASE-RXN (EC 1.1.1.65), encoded by gva:HMPREF0424_0214.
- Pyridoxal phosphate + H2O → Pyridoxal + Phosphate in the cytosol. pyridoxal-5'-phosphate phosphohydrolase (EC 3.1.3.74), no gene assigned.

Genes: gva:HMPREF0424_1019, gva:HMPREF0424_1060, gva:HMPREF0424_1059, gva:HMPREF0424_0214